Hexose metabolism in Pseudomonas simiae

Class: Carbohydrate metabolism. Proteins placed by automatic annotation (unreviewed entries).

Member: aldose 1-epimerase (EC 5.1.3.3). Genes: PS417_11040 (U1S6B9)
  alpha-D-glucose = beta-D-glucose [RHEA:10264]
